superpathway of branched chain amino acid biosynthesis

Organism: Oropetium thomaeum
Source: OthomaeumCyc enzyme list, placed on PMN pathways by enzyme name (computationally predicted pathway/genome database)

Reactions in order:
[L-valine biosynthesis]
1. H+ + 2 pyruvate => (S)-2-acetolactate + CO2 (EC 2.2.1.6; ACETOLACTSYN-RXN)
   enzyme: acetolactate synthase, encoded by Oropetium_20150105_11265, Oropetium_20150105_14179, Oropetium_20150105_02717, Oropetium_20150105_25184
2. (S)-2-acetolactate + NADPH + H+ => (2R)-2,3-dihydroxy-3-methylbutanoate + NADP+ (EC 1.1.1.86; ACETOLACTREDUCTOISOM-RXN)
   enzyme: (2R)-2,3-dihydroxy-3-methylbutanoate:NADP+ oxidoreductase (isomerizing), encoded by Oropetium_20150105_03823, Oropetium_20150105_11766
3. (2R)-2,3-dihydroxy-3-methylbutanoate => 3-methyl-2-oxobutanoate + H2O (EC 4.2.1.9; DIHYDROXYISOVALDEHYDRAT-RXN)
   enzyme: 2,3-dihydroxy-isovalerate dehydratase, encoded by Oropetium_20150105_08445, Oropetium_20150105_27934
4. L-glutamate + 3-methyl-2-oxobutanoate <=> L-valine + 2-oxoglutarate (EC 2.6.1.42; BRANCHED-CHAINAMINOTRANSFERVAL-RXN)
   no enzyme is linked to this step in the database
[L-leucine biosynthesis]
5. acetyl-CoA + 3-methyl-2-oxobutanoate + H2O => (2S)-2-isopropylmalate + coenzyme A + H+ (EC 2.3.3.13; 2-ISOPROPYLMALATESYN-RXN)
   enzyme: 2-isopropylmalate synthase, encoded by Oropetium_20150105_15096
6. (2S)-2-isopropylmalate <=> 2-isopropylmaleate + H2O (EC 4.2.1.33; 3-ISOPROPYLMALISOM-RXN)
   enzyme: (2S)-2-isopropylmalate hydro-lyase (2-isopropylmaleate-forming), encoded by Oropetium_20150105_14228, Oropetium_20150105_21260
7. 2-isopropylmaleate + H2O <=> (2R,3S)-3-isopropylmalate (EC 4.2.1.33; RXN-8991)
   enzyme: 3-isopropylmalate dehydratase, encoded by Oropetium_20150105_14228, Oropetium_20150105_21260
8. (2R,3S)-3-isopropylmalate + NAD+ => (2S)-2-isopropyl-3-oxosuccinate + NADH + H+ (EC 1.1.1.85; 3-ISOPROPYLMALDEHYDROG-RXN)
   enzyme: 3-isopropylmalate dehydrogenase, encoded by Oropetium_20150105_09614, Oropetium_20150105_26690, Oropetium_20150105_24888
9. H+ + (2S)-2-isopropyl-3-oxosuccinate => 4-methyl-2-oxopentanoate + CO2 (RXN-7800; spontaneous)
10. L-glutamate + 4-methyl-2-oxopentanoate <=> L-leucine + 2-oxoglutarate (EC 2.6.1.6, 2.6.1.42; BRANCHED-CHAINAMINOTRANSFERLEU-RXN)
   enzyme: leucine transaminase, encoded by Oropetium_20150105_00590, Oropetium_20150105_12349, Oropetium_20150105_22051, Oropetium_20150105_19619, Oropetium_20150105_26809, Oropetium_20150105_21299
[L-isoleucine biosynthesis I (from threonine)]
11. L-threonine => (Z)-2-aminobutenoate + H2O (RXN-15122)
   enzyme: threonine deaminase, encoded by Oropetium_20150105_08004
12. (Z)-2-aminobutenoate => 2-iminobutanoate (RXN-15121; spontaneous)
13. 2-iminobutanoate + H2O => 2-oxobutanoate + ammonium (EC 3.5.99.10; RXN-15123; spontaneous)
   follows step 11
14. H+ + pyruvate + 2-oxobutanoate => (S)-2-aceto-2-hydroxybutanoate + CO2 (EC 2.2.1.6; ACETOOHBUTSYN-RXN)
   no enzyme is linked to this step in the database
   follows step 11
15. H+ + (S)-2-aceto-2-hydroxybutanoate + NADPH => (R)-2,3-dihydroxy-3-methylpentanoate + NADP+ (EC 1.1.1.86; ACETOOHBUTREDUCTOISOM-RXN)
   no enzyme is linked to this step in the database
16. (R)-2,3-dihydroxy-3-methylpentanoate => (3S)-3-methyl-2-oxopentanoate + H2O (EC 4.2.1.9; DIHYDROXYMETVALDEHYDRAT-RXN)
   no enzyme is linked to this step in the database
17. L-glutamate + (3S)-3-methyl-2-oxopentanoate => L-isoleucine + 2-oxoglutarate (EC 2.6.1.42; BRANCHED-CHAINAMINOTRANSFERILEU-RXN)
   no enzyme is linked to this step in the database

Genes (21): Oropetium_20150105_11265, Oropetium_20150105_14179, Oropetium_20150105_02717, Oropetium_20150105_25184, Oropetium_20150105_03823, Oropetium_20150105_11766, Oropetium_20150105_08445, Oropetium_20150105_27934, Oropetium_20150105_15096, Oropetium_20150105_14228, Oropetium_20150105_21260, Oropetium_20150105_09614, Oropetium_20150105_26690, Oropetium_20150105_24888, Oropetium_20150105_00590, Oropetium_20150105_12349, Oropetium_20150105_22051, Oropetium_20150105_19619, Oropetium_20150105_26809, Oropetium_20150105_21299, Oropetium_20150105_08004

Identifier: BRANCHED-CHAIN-AA-SYN-PWY
Synonyms: superpathway of L-leucine, L-valine, and L-isoleucine biosynthesis
Pathway class: Proteinogenic Amino Acid Biosynthesis
Sub-pathways: L-valine biosynthesis; L-isoleucine biosynthesis I (from threonine); L-leucine biosynthesis
Linked pathways: L-threonine -> L-threonine biosynthesis
Evidence in the reference record: computational
